L-leucine biosynthesis in Paenibacillus selenitireducens

Class: Amino-acid biosynthesis. Proteins placed by automatic annotation (unreviewed entries).

Sub-pathway: L-leucine from 3-methyl-2-oxobutanoate
Step 1 of 4: 2-isopropylmalate synthase (EC 2.3.3.13). Genes: leuA (BVG16_16855, A0A1T2XAA5)
  3-methyl-2-oxobutanoate + acetyl-CoA + H2O = (2S)-2-isopropylmalate + CoA + H(+) [RHEA:21524]
Step 2 of 4: 3-isopropylmalate dehydratase (EC 4.2.1.33). Genes: leuC (BVG16_31630, A0A1T2WZ14), leuD (BVG16_31625, A0A1T2WZ16)
  (2R,3S)-3-isopropylmalate = (2S)-2-isopropylmalate [RHEA:32287]
Step 3 of 4: 3-isopropylmalate dehydrogenase (EC 1.1.1.85). Genes: leuB (BVG16_16845, A0A1T2XAG5)
  (2R,3S)-3-isopropylmalate + NAD(+) = 4-methyl-2-oxopentanoate + CO2 + NADH [RHEA:32271]
Step 4 of 4: branched-chain-amino-acid transaminase (EC 2.6.1.42). Genes: BVG16_09325 (A0A1T2XHB0)
  L-isoleucine + 2-oxoglutarate = (S)-3-methyl-2-oxopentanoate + L-glutamate [RHEA:24801]
  L-leucine + 2-oxoglutarate = 4-methyl-2-oxopentanoate + L-glutamate [RHEA:18321]
  L-valine + 2-oxoglutarate = 3-methyl-2-oxobutanoate + L-glutamate [RHEA:24813]

Not placed at a step:
Other members. Genes: BVG16_25380 (A0A1T2X2N9)
